DEFB1
Organism: Equus caballus

Receptors in cell-cell communication lists:
1. CCR6: listed by ConnectomeDB2025; inferred from the human pair; PMID 25122636